AGORA2 Pediococcus acidilactici ERR2221294: Ubiquinone and other terpenoid-quinone biosynthesis
Organism: Pediococcus acidilactici ERR2221294
12 reactions.
Reactions are grouped by the subsystem they have in other AGORA2 strains.

1. Hydroxybenzoate octaprenyltransferase (HBZOPT), EC 2.5.1.39
   4-hydroxybenzoate + all-trans-Octaprenyl diphosphate => 3-Octaprenyl-4-hydroxybenzoate + Diphosphate  (cytoplasm)

2. Octaprenyl-hydroxybenzoate decarboxylase (OPHBDC), EC 4.1.1.-
   3-Octaprenyl-4-hydroxybenzoate + proton => 2-Octaprenylphenol + Carbon dioxide  (cytoplasm)

3. 2-Octaprenylphenol hydroxylase (anaerobic) (OPHHX3)
   2-Octaprenylphenol + 2 ATP + 3 Water + Nicotinamide adenine dinucleotide => 2-Octaprenyl-6-hydroxyphenol + 2 ADP + 3 proton + Nicotinamide adenine dinucleotide - reduced + 2 hydrogenphosphate  (cytoplasm)

4. 2-octaprenyl-6-hydroxyphenol methylase (OHPHM), EC 2.1.1.222, 2.1.1.64
   2-Octaprenyl-6-hydroxyphenol + S-Adenosyl-L-methionine => 2-Octaprenyl-6-methoxyphenol + S-Adenosyl-L-homocysteine + proton  (cytoplasm)

5. 2-octaprenyl-6-methoxyphenol hydroxylase (anaerobic) (OMPHHX3), EC 1.14.13.-
   2-Octaprenyl-6-methoxyphenol + 2 ATP + 3 Water + Nicotinamide adenine dinucleotide => 2-Octaprenyl-6-methoxy-1,4-benzoquinol + 2 ADP + 3 proton + Nicotinamide adenine dinucleotide - reduced + 2 hydrogenphosphate  (cytoplasm)

6. 2-Octaprenyl-6-methoxy-benzoquinol methylase (OMBZLM), EC 2.1.1.201
   2-Octaprenyl-6-methoxy-1,4-benzoquinol + S-Adenosyl-L-methionine => 2-Octaprenyl-3-methyl-6-methoxy- 1,4-benzoquinol + S-Adenosyl-L-homocysteine + proton  (cytoplasm)

7. 2-Octaprenyl-3-methyl-6-methoxy-1,4-benzoquinol hydroxylase (anaerobic) (OMMBLHX3), EC 1.14.13.-
   2-Octaprenyl-3-methyl-6-methoxy- 1,4-benzoquinol + 2 ATP + 3 Water + Nicotinamide adenine dinucleotide => 2-Octaprenyl-3-methyl-5-hydroxy-6-methoxy-1,4-benzoquinol + 2 ADP + 3 proton + Nicotinamide adenine dinucleotide - reduced + 2 hydrogenphosphate  (cytoplasm)

8. 3-Dimethylubiquinonol 3-methyltransferase (DMQMT), EC 2.1.1.64
   2-Octaprenyl-3-methyl-5-hydroxy-6-methoxy-1,4-benzoquinol + S-Adenosyl-L-methionine => S-Adenosyl-L-homocysteine + proton + Ubiquinol-8  (cytoplasm)

9. S-adenosylmethione:2-demthylmenaquinone methyltransferase (menaquinone 7), reversed (AMMQT7rev), EC 2.1.1.163
   S-Adenosyl-L-homocysteine + proton + Menaquinone 7 => 2-Demethylmenaquinone 7 + S-Adenosyl-L-methionine  (cytoplasm)

10. 1,4-dihydroxy-2-naphthoate polyprenyltransferase (DHNAOT7), EC 2.5.1.74
   2-Demethylmenaquinone 7 + Carbon dioxide + Nicotinamide adenine dinucleotide - reduced + Diphosphate => 1,4-Dihydroxy-2-naphthoate + all-trans-Heptaprenyl diphosphate + Nicotinamide adenine dinucleotide  (cytoplasm)

11. 1,4-dihydroxy-2-naphthoate octaprenyltransferase (DHNAOT4), EC 2.5.1.74
   1,4-Dihydroxy-2-naphthoate + proton + all-trans-Octaprenyl diphosphate => 2-Demethylmenaquinol 8 + Carbon dioxide + Diphosphate  (cytoplasm)

12. S-adenosylmethione:2-demthylmenaquinole methyltransferase (menaquinone 8) (AMMQLT8), EC 2.1.1.163
   2-Demethylmenaquinol 8 + S-Adenosyl-L-methionine => S-Adenosyl-L-homocysteine + proton + Menaquinol 8  (cytoplasm)